Organism: Aerococcus Group 1 ACS-120-V-Col10a, genome GCF_000193205.1 (Bacilli); 6 of 10 orthologous groups of one pathway present.

- PyrB, Asparta (COG0540; Hte carbamoyltransferase, catalytic subunit): HMPREF9243_RS05745 (WP_013669003.1, 304 aa)
- AllB, Dihydroorotase (COG0044; EC 3.5.2.3): HMPREF9243_RS05740 (WP_013669236.1, 432 aa), HMPREF9243_RS08575 (WP_013669942.1, 393 aa)
  (S)-dihydroorotate + H2O = N-carbamoyl-L-aspartate + H(+)
- PyrE, Orotate phosphoribosyltransferase (COG0461; EC 2.4.2.10): HMPREF9243_RS10495 (WP_013670003.1, 211 aa)
  orotidine 5'-phosphate + diphosphate = orotate + 5-phospho-alpha-D-ribose 1-diphosphate
- PyrF, Orotidine-5'-phosphate decarboxylase (COG0284; EC 4.1.1.23): HMPREF9243_RS10500 (WP_013669232.1, 231 aa)
  orotidine 5'-phosphate + H(+) = UMP + CO2
- Adk, Adenylate kinase (COG0563; EC 2.7.4.3): HMPREF9243_RS02500 (WP_013668526.1, 217 aa)
  AMP + ATP = 2 ADP
- PyrH, Uridylate kinase (COG0528; EC 2.7.4.22): HMPREF9243_RS05470 (WP_041706108.1, 239 aa)
  UMP + ATP = UDP + ADP
Not found in this genome: PyrC (COG0418), PyrD (COG0167), Ndk (COG0105), PyrG (COG0504)

Pathway or system: Pyrimidine biosynthesis.
